UMP biosynthesis via de novo pathway in Microbacterium trichothecenolyticum

Class: Pyrimidine metabolism. Proteins placed by automatic annotation (unreviewed entries).

Sub-pathway: (S)-dihydroorotate from bicarbonate
Step 1 of 3: carbamoyl-phosphate synthase (glutamine-hydrolyzing) (EC 6.3.5.5); glutaminase (EC 3.5.1.2). Genes: carA (RS82_03878, A0A0M2H0C2)
  hydrogencarbonate + L-glutamine + 2 ATP + H2O = carbamoyl phosphate + L-glutamate + 2 ADP + phosphate + 2 H(+) [RHEA:18633]
  L-glutamine + H2O = L-glutamate + NH4(+) [RHEA:15889]
Step 1 of 3: carbamoyl-phosphate synthase (glutamine-hydrolyzing) (EC 6.3.5.5); carbamoyl-phosphate synthase (ammonia) (EC 6.3.4.16). Genes: carB (RS82_03877, A0A0M2GZU1)
  hydrogencarbonate + L-glutamine + 2 ATP + H2O = carbamoyl phosphate + L-glutamate + 2 ADP + phosphate + 2 H(+) [RHEA:18633]
  hydrogencarbonate + NH4(+) + 2 ATP = carbamoyl phosphate + 2 ADP + phosphate + 2 H(+) [RHEA:18029]
Step 2 of 3: aspartate carbamoyltransferase (EC 2.1.3.2). Genes: pyrB (RS82_03881, A0A0M2H574)
  carbamoyl phosphate + L-aspartate = N-carbamoyl-L-aspartate + phosphate + H(+) [RHEA:20013]
Step 3 of 3: dihydroorotase (EC 3.5.2.3). Genes: pyrC (RS82_03880, A0A0M2H6U4)
  (S)-dihydroorotate + H2O = N-carbamoyl-L-aspartate + H(+) [RHEA:24296]

Sub-pathway: orotate from (S)-dihydroorotate (quinone route)
Step 1 of 1: dihydroorotate dehydrogenase (quinone) (EC 1.3.5.2). Genes: pyrD (RS82_02029, A0A0M2HE52)
  (S)-dihydroorotate + a quinone = orotate + a quinol [RHEA:30187]

Sub-pathway: UMP from orotate
Step 1 of 2: orotate phosphoribosyltransferase (EC 2.4.2.10). Genes: pyrE_2 (RS82_02193, A0A0M2HDC1)
  orotidine 5'-phosphate + diphosphate = orotate + 5-phospho-alpha-D-ribose 1-diphosphate [RHEA:10380]
Step 2 of 2: orotidine-5'-phosphate decarboxylase (EC 4.1.1.23). Genes: RS82_03876 (A0A0M2H570)
  orotidine 5'-phosphate + H(+) = UMP + CO2 [RHEA:11596]
